D-alanine biosynthesis in Antarctobacter albus

Class: Amino-acid biosynthesis. Proteins placed by automatic annotation (unreviewed entries).

Sub-pathway: D-alanine from L-alanine
Step 1 of 1: alanine racemase (EC 5.1.1.1). Genes: OA50_01678 (A0A0B3RRD7)
  L-alanine = D-alanine [RHEA:20249]
